Selenocysteinyl-tRNA(Sec) biosynthesis in Aromatoleum tolulyticum

Class: Aminoacyl-tRNA biosynthesis. Proteins placed by automatic annotation (unreviewed entries).

Sub-pathway: L-seryl-tRNA(Sec) from L-serine and tRNA(Sec)
Step 1 of 1: serine--tRNA ligase (EC 6.1.1.11). Genes: serS (SAMN05421829_103222, A0A1N6RFB9)
  tRNA(Ser) + L-serine + ATP = L-seryl-tRNA(Ser) + AMP + diphosphate + H(+) [RHEA:12292]
  tRNA(Sec) + L-serine + ATP = L-seryl-tRNA(Sec) + AMP + diphosphate + H(+) [RHEA:42580]
